Organism: Carpinus fangiana
Source: MapMan bin assignment (PLAZA 5.0)

Genes assigned to this bin (2):
- Cfa009894
- Cfa025982

MapMan bin: Protein biosynthesis > ribosome biogenesis > rRNA biosynthesis > ITS2 rRNA removal > pre-rRNA cleavage factor (LAS1)
Identifier: 17.1.1.9.1
Parent bin: Protein biosynthesis > ribosome biogenesis > rRNA biosynthesis > ITS2 rRNA removal
